Phospholipid metabolism in Thermogemmata fonticola

Class: Lipid metabolism. Proteins placed by automatic annotation (unreviewed entries).

Member: acyl phosphate:glycerol-3-phosphate acyltransferase (EC 2.3.1.275). Genes: plsY (H0921_02725, A0A7V8VC09)
  an acyl phosphate + sn-glycerol 3-phosphate = a 1-acyl-sn-glycero-3-phosphate + phosphate [RHEA:34075]
Member: phosphate acyltransferase (EC 2.3.1.274). Genes: plsX (H0921_11885, A0A7V8VF91)
  a fatty acyl-[ACP] + phosphate = an acyl phosphate + holo-[ACP] [RHEA:42292]
